Organism: Methylobacterium oryzihabitans. Proteins placed by automatic annotation (unreviewed entries).

Sub-pathway: phosphatidylethanolamine from CDP-diacylglycerol
Step 2 of 2: phosphatidylserine decarboxylase (EC 4.1.1.65). Genes: psd (EOE48_25990, A0A437NUX6)
  a 1,2-diacyl-sn-glycero-3-phospho-L-serine + H(+) = a 1,2-diacyl-sn-glycero-3-phosphoethanolamine + CO2 [RHEA:20828]

Not placed at a step:
Other members. Genes: psd (EOE48_16995, A0A3S2V8H4)

Pathway: phosphatidylethanolamine biosynthesis (phospholipid metabolism) in Methylobacterium oryzihabitans.
